Organism: Paenibacillus antarcticus. Proteins placed by automatic annotation (unreviewed entries).

Sub-pathway: D-alanine from L-alanine
Step 1 of 1: alanine racemase (EC 5.1.1.1). Genes: PBAT_01800 (A0A162QGN0)
  L-alanine = D-alanine [RHEA:20249]

Pathway: D-alanine biosynthesis (amino-acid biosynthesis) in Paenibacillus antarcticus.
